Organism: Tripterygium wilfordii
Source: MapMan bin assignment (PLAZA 5.0)

Lytic vacuole receptor (5):
TWI53G0338, TWI14G0079, TWI23G1157, TWI77G0596, TWI38G1034

Storage vacuole receptor (3):
TWI09G1225 TWI32G0520 TWI60G1605

Regulatory factor (7):
TWI53G0972, TWI34G1160, TWI31G0825, TWI75G1090, TWI09G0308, TWI32G0993, TWI63G1474

MapMan bin: Vesicle trafficking > post-Golgi trafficking > vacuolar protein sorting
Identifier: 22.3.3
Parent bin: Vesicle trafficking > post-Golgi trafficking
Child terms with annotated genes: Vesicle trafficking > post-Golgi trafficking > vacuolar protein sorting > lytic vacuole sorting receptor (VSR) (5); Vesicle trafficking > post-Golgi trafficking > vacuolar protein sorting > storage vacuole sorting receptor (RMR) (3); Vesicle trafficking > post-Golgi trafficking > vacuolar protein sorting > regulatory factor (COV1) (7)
